Pathway: Methane metabolism - Paraburkholderia acidiphila
KEGG pathway pacp00680
Organism: Paraburkholderia acidiphila (Prokaryotes > Bacteria > Betaproteobacteria > Paraburkholderia)
Genes are placed on KEGG's reference pathway by orthology. The organism may not use every step.
Class: Metabolism > Energy metabolism

Serine biosynthesis, glycerate-3P => serine (module M00020, complete in this genome)
1. 3-Phospho-D-glycerate => 3-Phosphonooxypyruvate. 3-Phospho-D-glycerate + NAD+ <=> 3-Phosphonooxypyruvate + NADH + H+ (R01513, EC 1.1.1.95). Catalysed by D-3-phosphoglycerate dehydrogenase / 2-oxoglutarate reductase: FAZ97_00115.
2. 3-Phosphonooxypyruvate => O-Phospho-L-serine. O-Phospho-L-serine + 2-Oxoglutarate <=> 3-Phosphonooxypyruvate + L-Glutamate (R04173, EC 2.6.1.52). Catalysed by phosphoserine aminotransferase: serC (FAZ97_10270).
3. O-Phospho-L-serine => L-Serine. O-Phospho-L-serine + H2O <=> L-Serine + Orthophosphate (R00582, EC 3.1.3.3). Catalysed by phosphoserine phosphatase: serB (FAZ97_07395).

Formaldehyde assimilation, serine pathway (module M00346, partly present)
1. Glycine => L-Serine. 5,10-Methylenetetrahydrofolate + Glycine + H2O <=> Tetrahydrofolate + L-Serine (R00945, EC 2.1.2.1). Catalysed by glycine hydroxymethyltransferase: FAZ97_11320, FAZ97_18765, FAZ97_30955.
2. L-Serine => Hydroxypyruvate. L-Serine + Glyoxylate <=> Hydroxypyruvate + Glycine (R00588, EC 2.6.1.45). Catalysed by alanine-glyoxylate transaminase / serine-glyoxylate transaminase / serine-pyruvate transaminase: FAZ97_20890, FAZ97_27175.
3. Hydroxypyruvate => D-Glycerate. D-Glycerate + NAD+ <=> Hydroxypyruvate + NADH + H+ (R01388, EC 1.1.1.29). Catalysed by glycerate dehydrogenase: FAZ97_17875.
4. D-Glycerate => 2-Phospho-D-glycerate. Reaction R08572. No gene is listed for this step.
5. 2-Phospho-D-glycerate <=> Phosphoenolpyruvate. 2-Phospho-D-glycerate <=> Phosphoenolpyruvate + H2O (R00658, EC 4.2.1.11). Catalysed by enolase 1/2/3: FAZ97_05760.
6. Phosphoenolpyruvate => Oxaloacetate. Orthophosphate + Oxaloacetate <=> H2O + Phosphoenolpyruvate + CO2 (R00345, EC 4.1.1.31). Catalysed by phosphoenolpyruvate carboxylase: FAZ97_03795.
7. Oxaloacetate => (S)-Malate. (S)-Malate + NAD+ <=> Oxaloacetate + NADH + H+ (R00342, EC 1.1.1.37). Catalysed by malate dehydrogenase: FAZ97_22375.
8. (S)-Malate => L-Malyl-CoA. Reaction R01256. No gene is listed for this step.
9. L-Malyl-CoA => Glyoxylate. Reaction R00473. No gene is listed for this step.
10. Glyoxylate => Glycine. Reaction R00588 (FAZ97_20890, FAZ97_27175), as in step 2 of module M00346.

Formaldehyde assimilation, xylulose monophosphate pathway (module M00344, partly present)
1. Formaldehyde => Glycerone. Reaction R01440. No gene is listed for this step.
2. Glycerone => Glycerone phosphate. Reaction R01011. No gene is listed for this step.
3. Glycerone phosphate <=> D-Fructose 1,6-bisphosphate. D-Fructose 1,6-bisphosphate <=> Glycerone phosphate + D-Glyceraldehyde 3-phosphate (R01068, EC 4.1.2.13). Catalysed by fructose-bisphosphate aldolase, class I: FAZ97_19760; fructose-bisphosphate aldolase, class II: FAZ97_11590.
4. D-Fructose 1,6-bisphosphate => D-Fructose 6-phosphate. D-Fructose 1,6-bisphosphate + H2O <=> D-Fructose 6-phosphate + Orthophosphate (R00762, EC 3.1.3.11). Catalysed by fructose-1,6-bisphosphatase I: FAZ97_10435.

Further reactions
- Acetate <=> Acetyl phosphate. ATP + Acetate <=> ADP + Acetyl phosphate (R00315, EC 2.7.2.1). Catalysed by acetate kinase: FAZ97_00940.
- Acetyl phosphate <=> Acetyl-CoA. Acetyl-CoA + Orthophosphate <=> CoA + Acetyl phosphate (R00230, EC 2.3.1.8). Catalysed by phosphate acetyltransferase: FAZ97_00945.
- Acetate <=> Acetyl-CoA. ATP + Acetate + CoA <=> AMP + Diphosphate + Acetyl-CoA (R00235, EC 6.2.1.1). Catalysed by acetyl-CoA synthetase: acs (FAZ97_09005), FAZ97_14930.
- (2R)-3-Sulfolactate => 3-Sulfopyruvate. (2R)-3-Sulfolactate + NAD+ <=> 3-Sulfopyruvate + NADH + H+ (R07136, EC 1.1.1.37). Catalysed by malate dehydrogenase: FAZ97_22375.
- L-Serine => 5,10-Methylenetetrahydromethanopterin. L-Serine + 5,6,7,8-Tetrahydromethanopterin <=> 5,10-Methylenetetrahydromethanopterin + Glycine + H2O (R09099, EC 2.1.2.1). Catalysed by glycine hydroxymethyltransferase: FAZ97_11320, FAZ97_18765, FAZ97_30955.
- 2-Phospho-D-glycerate <=> 3-Phospho-D-glycerate (R01518, EC 5.4.2.11). Catalysed by 2,3-bisphosphoglycerate-dependent phosphoglycerate mutase: gpmA (FAZ97_01255); 2,3-bisphosphoglycerate-dependent phosphoglycerate mutase: FAZ97_02120.
- Formate => CO2. Formate + NAD+ <=> H+ + CO2 + NADH (R00519, EC 1.17.1.9). Catalysed by formate dehydrogenase major subunit: FAZ97_10325, fdnG (FAZ97_16595); formate dehydrogenase iron-sulfur subunit: FAZ97_10320, fdxH (FAZ97_16600); formate dehydrogenase subunit delta: FAZ97_10330; formate dehydrogenase subunit gamma: FAZ97_10315, FAZ97_16605.
- Pyruvate => Phosphoenolpyruvate. ATP + Pyruvate + H2O <=> AMP + Phosphoenolpyruvate + Orthophosphate (R00199, EC 2.7.9.2). Catalysed by pyruvate, water dikinase: ppsA (FAZ97_06385).
- Formaldehyde => Formate. Formaldehyde + NAD+ + H2O <=> Formate + NADH + H+ (R00604, EC 1.2.1.46). Catalysed by glutathione-independent formaldehyde dehydrogenase: fdhA (FAZ97_18755).
- Formaldehyde <=> S-(Hydroxymethyl)glutathione. Glutathione + Formaldehyde <=> S-(Hydroxymethyl)glutathione (R06982, EC 4.4.1.22). Catalysed by S-(hydroxymethyl)glutathione synthase: gfa (FAZ97_30990).
- S-(Hydroxymethyl)glutathione => S-Formylglutathione. S-(Hydroxymethyl)glutathione + NAD+ <=> S-Formylglutathione + NADH + H+ (R06983, EC 1.1.1.284). Catalysed by S-(hydroxymethyl)glutathione dehydrogenase / alcohol dehydrogenase: FAZ97_15600, FAZ97_18245, FAZ97_30995.
- S-Formylglutathione => Formate. S-Formylglutathione + H2O <=> Formate + Glutathione (R00527, EC 3.1.2.12). Catalysed by S-formylglutathione hydrolase: fghA (FAZ97_30985).
- 5,6,7,8-Tetrahydromethanopterin + Formaldehyde => 5,10-Methylenetetrahydromethanopterin. 5,6,7,8-Tetrahydromethanopterin + Formaldehyde <=> 5,10-Methylenetetrahydromethanopterin + H2O (R08058, EC 4.2.1.147). Catalysed by 5,6,7,8-tetrahydromethanopterin hydro-lyase: fae (FAZ97_24650).

Modules complete in this genome
- Serine biosynthesis, glycerate-3P => serine (M00020)
